A KEGG organism pathway
Organism: Acinetobacter seifertii (Prokaryotes > Bacteria > other Gammaproteobacteria > Acinetobacter)
Projected from a reference pathway through KEGG orthologs, so not all of it need apply to this organism.

Reactions
  UDP-N-acetyl-alpha-D-glucosamine => UDP-N-acetyl-3-(1-carboxyvinyl)-D-glucosamine. Phosphoenolpyruvate + UDP-N-acetyl-alpha-D-glucosamine <=> UDP-N-acetyl-3-(1-carboxyvinyl)-D-glucosamine + Orthophosphate (R00660, EC 2.5.1.7). Catalysed by UDP-N-acetylglucosamine 1-carboxyvinyltransferase: murA (I8T81_15675).
  UDP-N-acetyl-3-(1-carboxyvinyl)-D-glucosamine => UDP-N-acetylmuramate. UDP-N-acetylmuramate + NAD+ <=> UDP-N-acetyl-3-(1-carboxyvinyl)-D-glucosamine + NADH + H+ (R03191, EC 1.3.1.98). Catalysed by UDP-N-acetylmuramate dehydrogenase: murB (I8T81_07570).
  UDP-N-acetylmuramate => UDP-N-acetylmuramoyl-L-alanine. ATP + UDP-N-acetylmuramate + L-Alanine <=> ADP + Orthophosphate + UDP-N-acetylmuramoyl-L-alanine (R03193, EC 6.3.2.8). Catalysed by UDP-N-acetylmuramate--alanine ligase: murC (I8T81_00840).
  UDP-N-acetylmuramoyl-L-alanine => UDP-N-acetylmuramoyl-L-alanyl-D-glutamate. ATP + UDP-N-acetylmuramoyl-L-alanine + D-Glutamate <=> ADP + Orthophosphate + UDP-N-acetylmuramoyl-L-alanyl-D-glutamate (R02783, EC 6.3.2.9). Catalysed by UDP-N-acetylmuramoylalanine--D-glutamate ligase: I8T81_17505.
  UDP-N-acetylmuramoyl-L-alanyl-gamma-D-glutamyl-L-lysine + D-Alanyl-D-alanine => UDPMurNAc(oyl-L-Ala-D-gamma-Glu-L-Lys-D-Ala-D-Ala). ATP + UDP-N-acetylmuramoyl-L-alanyl-gamma-D-glutamyl-L-lysine + D-Alanyl-D-alanine <=> ADP + Orthophosphate + UDPMurNAc(oyl-L-Ala-D-gamma-Glu-L-Lys-D-Ala-D-Ala) (R04573, EC 6.3.2.10). Catalysed by UDP-N-acetylmuramoyl-tripeptide--D-alanyl-D-alanine ligase: I8T81_01635.
  UDPMurNAc(oyl-L-Ala-D-gamma-Glu-L-Lys-D-Ala-D-Ala) + di-trans,poly-cis-Undecaprenyl phosphate => MurAc(oyl-L-Ala-D-gamma-Glu-L-Lys-D-Ala-D-Ala)-diphospho-undecaprenol. UDPMurNAc(oyl-L-Ala-D-gamma-Glu-L-Lys-D-Ala-D-Ala) + di-trans,poly-cis-Undecaprenyl phosphate <=> UMP + MurAc(oyl-L-Ala-D-gamma-Glu-L-Lys-D-Ala-D-Ala)-diphospho-undecaprenol (R05629, EC 2.7.8.13). Catalysed by phospho-N-acetylmuramoyl-pentapeptide-transferase: I8T81_01640.
  MurAc(oyl-L-Ala-D-gamma-Glu-L-Lys-D-Ala-D-Ala)-diphospho-undecaprenol => Undecaprenyl-diphospho-N-acetylmuramoyl-(N-acetylglucosamine)-L-alanyl-gamma-D-glutamyl-L-lysyl-D-alanyl-D-alanine. MurAc(oyl-L-Ala-D-gamma-Glu-L-Lys-D-Ala-D-Ala)-diphospho-undecaprenol + UDP-N-acetyl-alpha-D-glucosamine <=> Undecaprenyl-diphospho-N-acetylmuramoyl-(N-acetylglucosamine)-L-alanyl-gamma-D-glutamyl-L-lysyl-D-alanyl-D-alanine + UDP (R05662, EC 2.4.1.227). Catalysed by UDP-N-acetylglucosamine--N-acetylmuramyl-(pentapeptide) pyrophosphoryl-undecaprenol N-acetylglucosamine transferase: murG (I8T81_00835).
  UDP-N-acetylmuramoyl-L-alanyl-D-glutamate => UDP-N-acetylmuramoyl-L-alanyl-gamma-D-glutamyl-meso-2,6-diaminopimelate. ATP + UDP-N-acetylmuramoyl-L-alanyl-D-glutamate + meso-2,6-Diaminoheptanedioate <=> ADP + Orthophosphate + UDP-N-acetylmuramoyl-L-alanyl-gamma-D-glutamyl-meso-2,6-diaminopimelate (R02788, EC 6.3.2.13). Catalysed by UDP-N-acetylmuramoyl-L-alanyl-D-glutamate--2,6-diaminopimelate ligase: I8T81_01630.
  UDP-N-acetylmuramoyl-L-alanyl-gamma-D-glutamyl-meso-2,6-diaminopimelate + D-Alanyl-D-alanine => UDP-N-acetylmuramoyl-L-alanyl-D-glutamyl-6-carboxy-L-lysyl-D-alanyl-D-alanine. ATP + UDP-N-acetylmuramoyl-L-alanyl-gamma-D-glutamyl-meso-2,6-diaminopimelate + D-Alanyl-D-alanine <=> ADP + Orthophosphate + UDP-N-acetylmuramoyl-L-alanyl-D-glutamyl-6-carboxy-L-lysyl-D-alanyl-D-alanine (R04617, EC 6.3.2.10). Catalysed by UDP-N-acetylmuramoyl-tripeptide--D-alanyl-D-alanine ligase: I8T81_01635.
  UDP-N-acetylmuramoyl-L-alanyl-D-glutamyl-6-carboxy-L-lysyl-D-alanyl-D-alanine + di-trans,poly-cis-Undecaprenyl phosphate => Undecaprenyl-diphospho-N-acetylmuramoyl-L-alanyl-D-glutamyl-meso-2,6-diaminopimeloyl-D-alanyl-D-alanine. UDP-N-acetylmuramoyl-L-alanyl-D-glutamyl-6-carboxy-L-lysyl-D-alanyl-D-alanine + di-trans,poly-cis-Undecaprenyl phosphate <=> UMP + Undecaprenyl-diphospho-N-acetylmuramoyl-L-alanyl-D-glutamyl-meso-2,6-diaminopimeloyl-D-alanyl-D-alanine (R05630, EC 2.7.8.13). Catalysed by phospho-N-acetylmuramoyl-pentapeptide-transferase: I8T81_01640.
  Undecaprenyl-diphospho-N-acetylmuramoyl-L-alanyl-D-glutamyl-meso-2,6-diaminopimeloyl-D-alanyl-D-alanine => Undecaprenyl-diphospho-N-acetylmuramoyl-(N-acetylglucosamine)-L-alanyl-D-glutamyl-meso-2,6-diaminopimeloyl-D-alanyl-D-alanine. Undecaprenyl-diphospho-N-acetylmuramoyl-L-alanyl-D-glutamyl-meso-2,6-diaminopimeloyl-D-alanyl-D-alanine + UDP-N-acetyl-alpha-D-glucosamine <=> Undecaprenyl-diphospho-N-acetylmuramoyl-(N-acetylglucosamine)-L-alanyl-D-glutamyl-meso-2,6-diaminopimeloyl-D-alanyl-D-alanine + UDP (R05032, EC 2.4.1.227). Catalysed by UDP-N-acetylglucosamine--N-acetylmuramyl-(pentapeptide) pyrophosphoryl-undecaprenol N-acetylglucosamine transferase: murG.
  UDP-N-acetyl-3-(1-carboxyvinyl)-D-glucosamine => UDP-N-acetylmuramate. UDP-N-acetylmuramate + NADP+ <=> UDP-N-acetyl-3-(1-carboxyvinyl)-D-glucosamine + NADPH + H+ (R03192, EC 1.3.1.98). Catalysed by UDP-N-acetylmuramate dehydrogenase: murB.
  D-Alanine <=> D-Alanyl-D-alanine. ATP + 2 D-Alanine <=> ADP + Orthophosphate + D-Alanyl-D-alanine (R01150, EC 6.3.2.4). Catalysed by D-alanine-D-alanine ligase: I8T81_00845.
  trans,trans-Farnesyl diphosphate => di-trans,poly-cis-Undecaprenyl diphosphate. trans,trans-Farnesyl diphosphate + 8 Isopentenyl diphosphate <=> di-trans,poly-cis-Undecaprenyl diphosphate + 8 Diphosphate (R06447, EC 2.5.1.31). Catalysed by undecaprenyl diphosphate synthase: uppS (I8T81_07845).
  di-trans,poly-cis-Undecaprenyl diphosphate => di-trans,poly-cis-Undecaprenyl phosphate. di-trans,poly-cis-Undecaprenyl diphosphate + H2O <=> di-trans,poly-cis-Undecaprenyl phosphate + Orthophosphate (R05627, EC 3.6.1.27). Catalysed by undecaprenyl-diphosphatase: I8T81_03690, I8T81_14540; undecaprenyl-diphosphatase: I8T81_16245, I8T81_18785.

Other genes on the map
  mtgA (I8T81_14075): monofunctional biosynthetic peptidoglycan transglycosylase [K03814; EC 2.4.99.28]
  ponA (I8T81_01655): penicillin-binding protein PBP1a [K05366; EC 2.4.99.28, 3.4.16.4]
  mrcB (I8T81_06125): penicillin-binding protein 1B [K05365; EC 2.4.99.28, 3.4.16.4]
  ftsW (I8T81_17500): putative lipid II flippase FtsW [K03588; EC 2.4.99.28]
  rodA (I8T81_05830): rod shape-determining protein RodA [K05837; EC 2.4.99.28]
  mrdA (I8T81_13915): penicillin-binding protein 2 [K05515; EC 3.4.16.4]
  ftsI (I8T81_01625): penicillin-binding protein PBP3 [K03587; EC 3.4.16.4]
  I8T81_05165: D-alanyl-D-alanine carboxypeptidase PBP6B [K07258; EC 3.4.16.4]
  dacC (I8T81_05400): D-alanyl-D-alanine carboxypeptidase PBP5/6 [K07258; EC 3.4.16.4]

The pathway described above: Peptidoglycan biosynthesis - Acinetobacter seifertii
KEGG pathway asei00550
Class: Metabolism > Glycan biosynthesis and metabolism
